Pathway: Sulfur metabolism - Claveliimonas bilis
KEGG pathway cbil00920
Organism: Claveliimonas bilis (Prokaryotes > Bacteria > Clostridia > Claveliimonas)
The steps and any description are KEGG's general ones. This genome's genes are matched to them by orthology.
Class: Metabolism > Energy metabolism

Cysteine biosynthesis, serine => cysteine (module M00021, complete in this genome)
1) L-Serine => O-Acetyl-L-serine. L-Serine + Acetyl-CoA <=> O-Acetyl-L-serine + CoA (R00586, EC 2.3.1.30). Catalysed by serine O-acetyltransferase: EUBC25_02450.
2) O-Acetyl-L-serine + Hydrogen sulfide => L-Cysteine. O-Acetyl-L-serine + Hydrogen sulfide <=> L-Cysteine + Acetate (R00897, EC 2.5.1.47). Catalysed by cysteine synthase: EUBC25_05220, EUBC25_22490.

Further reactions
3'-Phosphoadenylyl sulfate => Adenylyl sulfate. 3'-Phosphoadenylyl sulfate + H2O <=> Adenylyl sulfate + Orthophosphate (R00508, EC 3.1.3.7). Catalysed by bifunctional oligoribonuclease and PAP phosphatase NrnA: EUBC25_00540.
Thiosulfate => Sulfite. Thiosulfate + Cyanide ion <=> Sulfite + Thiocyanate (R01931, EC 2.8.1.1). Catalysed by thiosulfate sulfurtransferase: EUBC25_06930.
L-Homoserine => O-Succinyl-L-homoserine. Succinyl-CoA + L-Homoserine <=> CoA + O-Succinyl-L-homoserine (R01777, EC 2.3.1.46). Catalysed by homoserine O-succinyltransferase/O-acetyltransferase: metA (EUBC25_02260).

Other genes on the map
EUBC25_07750: sulfate transporter [K15555; EC 7.6.2.14]
EUBC25_27370: nitrate ABC transporter ATP-binding protein [K15555; EC 7.6.2.14]

Modules complete in this genome
Cysteine biosynthesis, serine => cysteine (M00021)
